Kaposi sarcoma-associated herpesvirus infection - Sturnira hondurensis
KEGG pathway shon05167
Organism: Sturnira hondurensis (Eukaryotes > Animals > Mammals > Chiroptera)
Derived from the reference map by orthology, which does not show that the pathway is active here.
Class: Human Diseases > Infectious disease: viral

Kaposi sarcoma-associated herpesvirus (KSHV), also known as human herpesvirus 8 (HHV-8), is the most recently identified human tumor virus, and is associated with the pathogenesis of Kaposi's sarcoma (KS), primary effusion lymphoma (PEL), and Multicentric Castleman's disease (MCD). Like all other herpesviruses, KSHV displays two modes of life cycle, latency and lytic replication, which are characterized by the patterns of viral gene expression. Genes expressed in latency (LANA, v-cyclin, v-FLIP, Kaposins A, B and C and viral miRNAs) are mainly thought to facilitate the establishment of life long latency in its host and survival against the host innate, and adaptive immune surveillance mechanisms. Among the viral proteins shown to be expressed during lytic replication are potent signaling molecules such as vGPCR, vIL6, vIRFs, vCCLs, K1 and K15, which have been implicated experimentally in the angiogenic and inflammatory phenotype observed in KS lesions. Several of these latent viral and lytic proteins are known to transform host cells, linking KSHV with the development of severe human malignancies.

## Interactions and regulation (reference wiring, genes placed by orthology)
- TLR3 activates TICAM1.
- TICAM1 activates TRAF3.
- TRAF3 activates the complex of TBK1 + IKBKE.
- The complex of TBK1 + IKBKE activates IRF7 by phosphorylation.
- IRF7 indirectly activates IRF7.
- IRF7 induces expression of 118978917 [IFNA]/118984066 [IFNA]/118997983 [IFNA].
- IRF7 activates CREBBP/EP300.
- CREBBP/EP300 induces expression of 118997987 [IFNB] group (118997987 [IFNB], 118997988 [IFNB], 118997989 [IFNB], 118997990 [IFNB]).
- 118997988 [IFNB] group (118997987 [IFNB], 118997988 [IFNB], 118997989 [IFNB], 118997990 [IFNB], 118978917 [IFNA], 118984066 [IFNA], 118997983 [IFNA]) activates IFNAR1/IFNAR2.
- IFNAR1/IFNAR2 activates JAK1.
- JAK1 activates the complex of STAT2 + STAT1.
- The complex of STAT2 + STAT1 binds IRF9.
- IRF9 induces expression of IRF7 and EIF2AK2.
- FAS activates FADD.
- FADD activates CASP8.
- CASP8 activates BID.
- BID activates BAK1.
- BAK1 indirectly activates CYCS/118985954 [CYC]/119001286 [CYC].
- CYCS/118985954 [CYC]/119001286 [CYC] activates CASP9.
- CASP9 activates CASP3.
- MAPK12 group (MAPK12, MAPK11, MAPK13, MAPK14) binds MAP2K6 and MAPKAPK2.
- MAPKAPK2 inhibits ZFP36 by phosphorylation.
- ZFP36 indirectly activates CSF2.
- MAP2K6 binds MAPKAPK2.
- MAPK12 group activates MAPKAPK2 by phosphorylation.
- TNFRSF1A activates TRADD.
- TRADD activates TRAF2.
- TRAF2 activates CHUK/IKBKB/IKBKG.
- CHUK/IKBKB/IKBKG phosphorylates NFKBIA.
- NFKB1/RELA dissociates from NFKBIA.
- The complex of ATG14 + PIK3C3 + BECN1/118994746 [BECN] activates MAP1LC3B/MAP1LC3A/MAP1LC3C.
- ATG3 activates MAP1LC3B/MAP1LC3A/MAP1LC3C.
- TP53 induces expression of CDKN1A.
- CDKN1A inhibits CDK4/CDK6.
- CDK4/CDK6 phosphorylates RB1.
- RB1 dissociates from E2F1/E2F2/E2F3.
- GNB1 group (GNB1, GNB2, GNB3, GNB4, GNB5, GNG2, GNG3, GNG4, GNG5, GNG7, GNG8, GNG10, GNG11, GNG14, GNG12, GNG13, GNGT1, GNGT2, 119001978 [GNG5], 118980212 [GNG11]) activates PIK3CG/PIK3R5/PIK3R6 and HRAS/KRAS/NRAS.
- HRAS/KRAS/NRAS activates RAF1.
- RAF1 activates MAP2K1/MAP2K2 by phosphorylation.
- MAP2K1/MAP2K2 activates MAPK3/MAPK1 by phosphorylation.
- MAPK3/MAPK1 activates HIF1A and FOS/JUN by phosphorylation.
- HIF1A induces expression of VEGFA, CXCL1/118999119 [CXCL1_2_3] and FGF2.
- FOS/JUN induces expression of PDGFB, VEGFA, ANGPT2, CXCL1/118999119 [CXCL1_2_3] and FGF2.
- PIK3CG/PIK3R5/PIK3R6 indirectly activates PREX1.
- PREX1 activates RAC1.
- RAC1 indirectly activates MAPK10/MAPK8/MAPK9.
- MAPK10/MAPK8/MAPK9 activates NFKB1/RELA.
- NFKB1/RELA induces expression of CXCL8/118999083 [IL8], CXCL1/118999119 [CXCL1_2_3] and FGF2.
- SYK activates HRAS/KRAS/NRAS, PIK3CD group (PIK3CD, PIK3CB, PIK3R2, PIK3R3, PIK3R1, 118995662 [PIK3CA_B_D]) and PLCG2.
- PIK3CD group activates Phosphatidylinositol-3,4,5-trisphosphate.
- Phosphatidylinositol-3,4,5-trisphosphate activates AKT2/AKT1/AKT3.
- AKT2/AKT1/AKT3 indirectly activates MTOR.
- AKT2/AKT1/AKT3 activates CHUK/IKBKB/IKBKG by phosphorylation.
- NFKBIA dissociates from NFKB1/RELA.
- PLCG2 activates D-myo-Inositol 1,4,5-trisphosphate and Diacylglycerol.
- D-myo-Inositol 1,4,5-trisphosphate activates ITPR1/ITPR2/ITPR3.
- ITPR1/ITPR2/ITPR3 activates Calcium cation.
- Calcium cation activates CALM1 group (CALM1, CALML4, CALM3, CALML6, CALML3, CALM2, 118990028 [CALM], 118999921 [CALM], 119000796 [CALM], 119001010 [CALM]).
- CALM1 group binds PPP3CC group (PPP3CC, PPP3CA, PPP3CB, PPP3R2, PPP3R1).
- PPP3CC group activates NFATC1 group (NFATC1, NFATC2, NFATC3, NFATC4) by dephosphorylation.
- NFATC1 group induces expression of RCAN1, CXCL1/118999119 [CXCL1_2_3] and FGF2.
- PLCG1 activates D-myo-Inositol 1,4,5-trisphosphate and Diacylglycerol.
- MAP2K4/MAP2K7 activates MAPK10/MAPK8/MAPK9.
- MAPK10/MAPK8/MAPK9 activates FOS/JUN by phosphorylation.
- GSK3B inhibits CTNNB1 by phosphorylation.
- CTNNB1 activates TCF7 group (TCF7, TCF7L1, TCF7L2, LEF1, 118989528 [TCF7L1]).
- TCF7 group induces expression of JUN, CREB1, CCND1 and MYC.

## Genes
- PIK3C3 (118978222): phosphatidylinositol 3-kinase catalytic subunit type 3 [K00914; EC 2.7.1.137]
- PIK3CD (118986375): phosphatidylinositol 4,5-bisphosphate 3-kinase catalytic subunit delta isoform isoform X1 [K00922; EC 2.7.1.153]
- 118995662: phosphatidylinositol-4,5-bisphosphate 3-kinase catalytic subunit alpha/beta/delta [K00922; EC 2.7.1.153]
- PIK3CB (118997522): phosphatidylinositol 4,5-bisphosphate 3-kinase catalytic subunit beta isoform isoform X1 [K00922; EC 2.7.1.153]
- PLCG1 (118985484): 1-phosphatidylinositol 4,5-bisphosphate phosphodiesterase gamma-1 isoform X1 [K01116; EC 3.1.4.11]
- CDK4 (118975891): cyclin-dependent kinase 4 [K02089; EC 2.7.11.22]
- CDK6 (119000945): cyclin-dependent kinase 6 [K02091; EC 2.7.11.22]
- CTNNB1 (118976240): catenin beta-1 [K02105]
- CALM1 (118976572): calmodulin-1 [K02183]
- 118990028: calmodulin-1 [K02183]
- CALML4 (118992351): LOW QUALITY PROTEIN: calmodulin-like protein 4 [K02183]
- CALM3 (118995942): calmodulin-3 [K02183]
- CALML6 (118998106): calmodulin-like protein 6 [K02183]
- 118999921: calmodulin-alpha-like [K02183]
- 119000796: calmodulin-A-like [K02183]
- CALML3 (119000797): calmodulin-like protein 3 [K02183]
- 119001010: calmodulin-2/4 [K02183]
- CALM2 (119001255): calmodulin-2 [K02183]
- CASP3 (118993073): caspase-3 [K02187; EC 3.4.22.56]
- FADD (118998399): FAS-associated death domain protein [K02373]
- NFKB1 (118979949): nuclear factor NF-kappa-B p105 subunit isoform X1 [K02580]
- TCF7 (118990084): transcription factor 7 isoform X1 [K02620]
- PIK3R2 (118975178): phosphatidylinositol 3-kinase regulatory subunit beta [K02649]
- PIK3R3 (118982454): phosphatidylinositol 3-kinase regulatory subunit gamma isoform X1 [K02649]
- PIK3R1 (118998595): phosphatidylinositol 3-kinase regulatory subunit alpha isoform X1 [K02649]
- HRAS (118982230): GTPase HRas isoform X1 [K02833]
- UBA52 (118975064): ubiquitin-60S ribosomal protein L40 [K02927]
- 118991116: ubiquitin-60S ribosomal protein L40-like [K02927]
- 119002971: ubiquitin-60S ribosomal protein L40-like [K02927]
- 118982345: ubiquitin-like [K02977]
- RPS27A (118988387): ubiquitin-40S ribosomal protein S27a [K02977]
- 118993715: ubiquitin-like [K02977]
- GSK3B (118986594): glycogen synthase kinase-3 beta isoform X1 [K03083; EC 2.7.11.26]
- TNFRSF1A (119002559): tumor necrosis factor receptor superfamily member 1A isoform X1 [K03158]
- TRADD (118983883): tumor necrosis factor receptor type 1-associated DEATH domain protein isoform X1 [K03171]
- TRAF2 (118980132): TNF receptor-associated factor 2 [K03173; EC 2.3.2.27]
- TRAF3 (118976597): TNF receptor-associated factor 3 isoform X1 [K03174]
- C3 (118984567): complement C3 [K03990]
- 118976198: C-C chemokine receptor type 1 [K04176]
- 118976232: C-C chemokine receptor type 3 [K04178]
- CCR4 (119004093): C-C chemokine receptor type 4 [K04179]
- 118976166: C-C chemokine receptor type 5 [K04180]
- CCR8 (118976195): C-C chemokine receptor type 8 [K04183]
- GNG14 (118984142): putative guanine nucleotide-binding protein G(I)/G(S)/G(O) subunit gamma-14 isoform X1 [K04347]
- GNG12 (118984613): guanine nucleotide-binding protein G(I)/G(S)/G(O) subunit gamma-12 [K04347]
- PPP3CC (118975194): serine/threonine-protein phosphatase 2B catalytic subunit gamma isoform isoform X1 [K04348; EC 3.1.3.16]
- PPP3CA (118979951): serine/threonine-protein phosphatase 2B catalytic subunit alpha isoform isoform X1 [K04348; EC 3.1.3.16]
- PPP3CB (118993481): serine/threonine-protein phosphatase 2B catalytic subunit beta isoform isoform X1 [K04348; EC 3.1.3.16]
- RAF1 (118990300): RAF proto-oncogene serine/threonine-protein kinase [K04366; EC 2.7.11.1]
- MAP2K1 (118992336): dual specificity mitogen-activated protein kinase kinase 1 [K04368; EC 2.7.12.2]
- MAP2K2 (118984505): dual specificity mitogen-activated protein kinase kinase 2 isoform X1 [K04369; EC 2.7.12.2]
- MAPK3 (119000423): mitogen-activated protein kinase 3 [K04371; EC 2.7.11.24]
- MAPK1 (119001903): mitogen-activated protein kinase 1 [K04371; EC 2.7.11.24]
- MYC (118988677): myc proto-oncogene protein isoform X1 [K04377]
- FOS (118976823): proto-oncogene c-Fos [K04379]
- FAS (118987956): tumor necrosis factor receptor superfamily member 6 isoform X1 [K04390]
- RAC1 (118995001): ras-related C3 botulinum toxin substrate 1 isoform X1 [K04392]
- CASP8 (118985238): caspase-8 [K04398; EC 3.4.22.61]
- CASP9 (118986319): caspase-9 [K04399; EC 3.4.22.62]
- MAP2K4 (118974732): dual specificity mitogen-activated protein kinase kinase 4 isoform X1 [K04430; EC 2.7.12.2]
- MAP2K7 (118994072): dual specificity mitogen-activated protein kinase kinase 7 isoform X1 [K04431; EC 2.7.12.2]
- MAP2K6 (119003578): dual specificity mitogen-activated protein kinase kinase 6 isoform X1 [K04433; EC 2.7.12.2]
- MAPK10 (118976281): mitogen-activated protein kinase 10 isoform X1 [K04440; EC 2.7.11.24]
- MAPK8 (118994117): mitogen-activated protein kinase 8 isoform X1 [K04440; EC 2.7.11.24]
- MAPK9 (118995102): mitogen-activated protein kinase 9 isoform X1 [K04440; EC 2.7.11.24]
- MAPK12 (118988883): mitogen-activated protein kinase 12 [K04441; EC 2.7.11.24]
- MAPK11 (118988898): mitogen-activated protein kinase 11 isoform X1 [K04441; EC 2.7.11.24]
- MAPK13 (118998971): mitogen-activated protein kinase 13 [K04441; EC 2.7.11.24]
- MAPK14 (118998973): mitogen-activated protein kinase 14 isoform X1 [K04441; EC 2.7.11.24]
- MAPKAPK2 (119001642): MAP kinase-activated protein kinase 2 isoform X1 [K04443; EC 2.7.11.1]
- NFATC1 (118979809): nuclear factor of activated T-cells, cytoplasmic 1 [K04446]
- JUN (118984936): transcription factor AP-1 [K04448]
- TP53 (118974748): cellular tumor antigen p53 [K04451]
- AKT2 (118988089): RAC-beta serine/threonine-protein kinase [K04456; EC 2.7.11.1]
- AKT1 (118988441): RAC-alpha serine/threonine-protein kinase [K04456; EC 2.7.11.1]
- AKT3 (119003271): RAC-gamma serine/threonine-protein kinase [K04456; EC 2.7.11.1]
- CHUK (118999523): inhibitor of nuclear factor kappa-B kinase subunit alpha isoform X1 [K04467; EC 2.7.11.10]
- TCF7L1 (118982463): transcription factor 7-like 1 isoform X1 [K04490]
- 118989528: LOW QUALITY PROTEIN: transcription factor 7-like 1 [K04490]
- TCF7L2 (118999410): transcription factor 7-like 2 isoform X1 [K04491]
- LEF1 (118977082): lymphoid enhancer-binding factor 1 isoform X1 [K04492]
- CREBBP (118975816): CREB-binding protein isoform X1 [K04498; EC 2.3.1.48]
- EP300 (119002487): histone acetyltransferase p300 isoform X1 [K04498; EC 2.3.1.48]
- CCND1 (118998396): G1/S-specific cyclin-D1 [K04503]
- GNB1 (118998185): guanine nucleotide-binding protein G(I)/G(S)/G(T) subunit beta-1 [K04536]
- GNB2 (118992860): guanine nucleotide-binding protein G(I)/G(S)/G(T) subunit beta-2 [K04537]
- GNB4 (118995666): guanine nucleotide-binding protein subunit beta-4 [K04538]
- GNB5 (118992638): guanine nucleotide-binding protein subunit beta-5 isoform X1 [K04539]
- GNG3 (118991623): guanine nucleotide-binding protein G(I)/G(S)/G(O) subunit gamma-3 [K04540]
- GNG4 (118980656): guanine nucleotide-binding protein G(I)/G(S)/G(O) subunit gamma-4 [K04541]
- GNG5 (118997366): guanine nucleotide-binding protein G(I)/G(S)/G(O) subunit gamma-5 [K04542]
- 119001978: LOW QUALITY PROTEIN: guanine nucleotide-binding protein G(I)/G(S)/G(O) subunit gamma-5-like [K04542]
- GNG7 (118984459): guanine nucleotide-binding protein G(I)/G(S)/G(O) subunit gamma-7 [K04543]
- GNG8 (118995956): guanine nucleotide-binding protein G(I)/G(S)/G(O) subunit gamma-8 [K04544]
- GNG10 (118979604): guanine nucleotide-binding protein G(I)/G(S)/G(O) subunit gamma-10 [K04545]
- 118980212: LOW QUALITY PROTEIN: guanine nucleotide-binding protein G(I)/G(S)/G(O) subunit gamma-11-like [K04546]
- GNG11 (118987353): guanine nucleotide-binding protein G(I)/G(S)/G(O) subunit gamma-11 [K04546]
- GNG13 (118978877): guanine nucleotide-binding protein G(I)/G(S)/G(O) subunit gamma-13 [K04547]
- GNGT1 (118987352): guanine nucleotide-binding protein G(T) subunit gamma-T1 [K04548]
- GNGT2 (118978071): guanine nucleotide-binding protein G(I)/G(S)/G(O) subunit gamma-T2 [K04549]
- STAT3 (118978208): signal transducer and activator of transcription 3 isoform X1 [K04692]
- IRF9 (118980890): interferon regulatory factor 9 isoform X1 [K04693]
- BID (118995133): BH3-interacting domain death agonist [K04726]
- NFKBIA (118993928): NF-kappa-B inhibitor alpha [K04734]
- RELA (118991736): transcription factor p65 [K04735]
- ITPR1 (118989408): inositol 1,4,5-trisphosphate receptor type 1 isoform X1 [K04958]
- ITPR2 (118978442): inositol 1,4,5-trisphosphate receptor type 2 isoform X1 [K04959]
- ITPR3 (118991502): inositol 1,4,5-trisphosphate receptor type 3 [K04960]
- IL6ST (118981655): interleukin-6 receptor subunit beta [K05060]
- IFNAR1 (119000288): interferon alpha/beta receptor 1 isoform X1 [K05130]
- IFNAR2 (119000285): interferon alpha/beta receptor 2 [K05131]
- IFNGR1 (118986670): interferon gamma receptor 1 isoform X1 [K05132]
- TLR3 (118993092): toll-like receptor 3 [K05401]
- TBK1 (118998723): serine/threonine-protein kinase TBK1 [K05410; EC 2.7.11.10]
- CD86 (118990754): T-lymphocyte activation antigen CD86 isoform X1 [K05413]
- 118978917: interferon alpha-2-like [K05414]
- 118984066: interferon alpha-4-like [K05414]
- 118997983: interferon alpha-2-like [K05414]
- 118997987: interferon beta-2-like [K05415]
- 118997988: interferon beta-2-like [K05415]
- 118997989: interferon beta-2-like [K05415]
- 118997990: interferon beta-2-like [K05415]
- CSF2 (118990122): granulocyte-macrophage colony-stimulating factor [K05427]
- VEGFA (118993927): vascular endothelial growth factor A [K05448]
- ANGPT2 (118999042): angiopoietin-2 [K05466]
- CXCL1 (118999084): growth-regulated alpha protein [K05505]
- 118999119: growth-regulated protein homolog gamma-like [K05505]
- SRC (118985454): proto-oncogene tyrosine-protein kinase Src isoform X1 [K05704; EC 2.7.10.2]
- TICAM1 (118984530): toll-like receptor adapter molecule 1 [K05842]
- LYN (118974987): tyrosine-protein kinase Lyn isoform X1 [K05854; EC 2.7.10.2]
- SYK (118983557): tyrosine-protein kinase SYK isoform X1 [K05855; EC 2.7.10.2]
- PLCG2 (118983037): 1-phosphatidylinositol 4,5-bisphosphate phosphodiesterase gamma-2 isoform X1 [K05859; EC 3.1.4.11]
- CREB1 (118985184): cyclic AMP-responsive element-binding protein 1 isoform X1 [K05870]
- PPP3R2 (118979747): calcineurin subunit B type 2 [K06268]
- PPP3R1 (118988459): calcineurin subunit B type 1 isoform X1 [K06268]
- RB1 (118983966): retinoblastoma-associated protein isoform X1 [K06618]
- E2F3 (118981164): transcription factor E2F3 isoform X1 [K06620]
- CDKN1A (118998962): cyclin-dependent kinase inhibitor 1 [K06625]
- 118974354: patr class I histocompatibility antigen, A-126 alpha chain-like isoform X1 [K06751]
- 118974356: HLA class I histocompatibility antigen, alpha chain E-like [K06751]
- 118974594: popy Class I histocompatibility antigen, A-1 alpha chain-like [K06751]
- 118974887: patr class I histocompatibility antigen, A-2 alpha chain-like [K06751]
- 118976536: HLA class I histocompatibility antigen, alpha chain G-like [K06751]
- 118977201: saoe class I histocompatibility antigen, A alpha chain-like [K06751]
- 118977214: patr class I histocompatibility antigen, alpha chain E-like [K06751]
- 118977705: HLA class I histocompatibility antigen, alpha chain F-like [K06751]
- 118978534: class I histocompatibility antigen, Gogo-B*0101 alpha chain-like [K06751]
- 118978541: HLA class I histocompatibility antigen, alpha chain G-like [K06751]
- 118978542: patr class I histocompatibility antigen, A-126 alpha chain-like isoform X1 [K06751]
- 118979575: LOW QUALITY PROTEIN: saoe class I histocompatibility antigen, A alpha chain-like [K06751]
- 118980727: H-2 class I histocompatibility antigen, Q9 alpha chain-like [K06751]
- 118980772: patr class I histocompatibility antigen, A-126 alpha chain-like [K06751]
- 118981397: saoe class I histocompatibility antigen, A alpha chain-like [K06751]
- 118981398: LOW QUALITY PROTEIN: patr class I histocompatibility antigen, A-126 alpha chain-like [K06751]
- 118981399: HLA class I histocompatibility antigen, alpha chain F-like [K06751]
- 118981513: H-2 class I histocompatibility antigen, alpha chain-like [K06751]
- 118981536: HLA class I histocompatibility antigen, alpha chain G-like isoform X1 [K06751]
- 118981733: popy Class I histocompatibility antigen, A-1 alpha chain-like isoform X1 [K06751]
- 118981759: patr class I histocompatibility antigen, A-126 alpha chain-like [K06751]
- 118982113: patr class I histocompatibility antigen, A-2 alpha chain-like isoform X1 [K06751]
- 118982708: popy class I histocompatibility antigen, alpha chain E-like isoform X1 [K06751]
- 118982813: patr class I histocompatibility antigen, A-2 alpha chain-like [K06751]
- 118982835: BOLA class I histocompatibility antigen, alpha chain BL3-7-like [K06751]
- 118982863: class I histocompatibility antigen, Gogo-B*0201 alpha chain-like [K06751]
- 118983746: BOLA class I histocompatibility antigen, alpha chain BL3-7-like [K06751]
- 118983999: saoe class I histocompatibility antigen, A alpha chain-like isoform X1 [K06751]
- 118984161: LOW QUALITY PROTEIN: patr class I histocompatibility antigen, A-2 alpha chain-like [K06751]
- 118984919: patr class I histocompatibility antigen, A-108 alpha chain-like [K06751]
- 118984920: LOW QUALITY PROTEIN: patr class I histocompatibility antigen, A-108 alpha chain-like [K06751]
- 118986505: patr class I histocompatibility antigen, B-2 alpha chain-like [K06751]
- 118986617: patr class I histocompatibility antigen, B-2 alpha chain-like [K06751]
- 118986866: popy Class I histocompatibility antigen, A-1 alpha chain-like isoform X1 [K06751]
- 118987037: patr class I histocompatibility antigen, A-2 alpha chain-like [K06751]
- 118987155: patr class I histocompatibility antigen, A-2 alpha chain-like [K06751]
- 118987156: saoe class I histocompatibility antigen, A alpha chain-like [K06751]
- 118991392: LOW QUALITY PROTEIN: patr class I histocompatibility antigen, A-2 alpha chain-like [K06751]
- 118991570: class I histocompatibility antigen, Gogo-C*0202 alpha chain-like isoform X1 [K06751]
- 118992170: class I histocompatibility antigen, Gogo-C*0202 alpha chain-like [K06751]
- 118992194: patr class I histocompatibility antigen, A-2 alpha chain-like [K06751]
- 118992220: patr class I histocompatibility antigen, A-126 alpha chain-like [K06751]
- 118993317: popy Class I histocompatibility antigen, A-1 alpha chain-like isoform X1 [K06751]
- 118994399: popy Class I histocompatibility antigen, A-1 alpha chain-like [K06751]
- 118995180: HLA class I histocompatibility antigen, alpha chain E-like [K06751]
- 118996659: class I histocompatibility antigen, Gogo-B*0102 alpha chain-like isoform X1 [K06751]
- 118996962: LOW QUALITY PROTEIN: patr class I histocompatibility antigen, A-126 alpha chain-like [K06751]
- 118997317: LOW QUALITY PROTEIN: patr class I histocompatibility antigen, A-126 alpha chain-like [K06751]
- 118997319: patr class I histocompatibility antigen, A-126 alpha chain-like [K06751]
- 118997469: HLA class I histocompatibility antigen, alpha chain F-like [K06751]
- 118999075: HLA class I histocompatibility antigen, alpha chain G-like [K06751]
- 118999079: patr class I histocompatibility antigen, A-126 alpha chain-like isoform X1 [K06751]
- 118999080: HLA class I histocompatibility antigen, alpha chain F-like isoform X1 [K06751]
- 118999324: patr class I histocompatibility antigen, A-126 alpha chain-like [K06751]
- 118999599: HLA class I histocompatibility antigen, alpha chain G-like [K06751]
- 119000606: saoe class I histocompatibility antigen, A alpha chain-like [K06751]
- 119001579: saoe class I histocompatibility antigen, A alpha chain-like [K06751]
- 119001581: patr class I histocompatibility antigen, A-2 alpha chain-like [K06751]
- 119002099: HLA class I histocompatibility antigen, B alpha chain-like [K06751]
- 119002841: class I histocompatibility antigen, Gogo-C*0202 alpha chain-like [K06751]
- 119003007: uncharacterized protein LOC119003007 [K06751]
- 119004008: patr class I histocompatibility antigen, A-2 alpha chain-like isoform X1 [K06751]
- MTOR (118986352): serine/threonine-protein kinase mTOR [K07203; EC 2.7.11.1]
- IKBKB (118993207): inhibitor of nuclear factor kappa-B kinase subunit beta isoform X1 [K07209; EC 2.7.11.10]
- IKBKG (118994325): NF-kappa-B essential modulator isoform X1 [K07210]
- IKBKE (119001656): inhibitor of nuclear factor kappa-B kinase subunit epsilon [K07211; EC 2.7.11.10]
- GNB3 (119002185): guanine nucleotide-binding protein G(I)/G(S)/G(T) subunit beta-3 [K07825]
- GNG2 (118992392): guanine nucleotide-binding protein G(I)/G(S)/G(O) subunit gamma-2 [K07826]
- KRAS (118978497): GTPase KRas isoform X1 [K07827]
- NRAS (118981977): GTPase NRas [K07828]
- HIF1A (118976966): hypoxia-inducible factor 1-alpha [K08268]
- BECN1 (118978058): beclin [K08334]
- 118994746: beclin [K08334]
- ATG3 (118993079): ubiquitin-like-conjugating enzyme ATG3 [K08343]
- CYCS (118983604): cytochrome c [K08738]
- 118985954: cytochrome c-like [K08738]
- 119001286: cytochrome c-like [K08738]
- 118991007: polyubiquitin [K08770]
- UBB (119002718): polyubiquitin-B isoform X1 [K08770]
- HCK (118985350): tyrosine-protein kinase HCK [K08893; EC 2.7.10.2]
- E2F2 (118977797): transcription factor E2F2 [K09389]
- IRF7 (118982245): interferon regulatory factor 7 isoform X1 [K09447]
- 118999083: C-X-C motif chemokine 15-like isoform X1 [K10030]
- CXCL8 (118999088): interleukin-8 [K10030]
- CLEC2B (119002456): C-type lectin domain family 2 member B [K10071]
- MAP1LC3B (118982988): microtubule-associated protein 1 light chain [K10435]
- MAP1LC3A (118985394): microtubule-associated protein 1 light chain [K10435]
- MAP1LC3C (118994816): microtubule-associated protein 1 light chain [K10435]
- JAK1 (118985040): tyrosine-protein kinase JAK1 [K11217; EC 2.7.10.2]
- STAT1 (118985299): signal transducer and activator of transcription 1-alpha/beta isoform X1 [K11220]
- STAT2 (118975851): signal transducer and activator of transcription 2 [K11221]
- PTGS2 (118979157): prostaglandin G/H synthase 2 [K11987; EC 1.14.99.1]
- PREX1 (118996467): phosphatidylinositol-3,4,5-trisphosphate-dependent Rac exchanger 1 protein [K12365]
- BAK1 (118991499): bcl-2 homologous antagonist/killer [K14021]
- ZFP36 (118988105): tristetraprolin [K15308]
- EIF2AK2 (119001265): interferon-induced, double-stranded RNA-activated protein kinase isoform X1 [K16195; EC 2.7.11.1]
- NFATC2 (118996504): nuclear factor of activated T-cells, cytoplasmic 2 isoform X1 [K17332]
- NFATC3 (118983825): nuclear factor of activated T-cells, cytoplasmic 3 isoform X1 [K17333]
- NFATC4 (118980870): nuclear factor of activated T-cells, cytoplasmic 4 isoform X1 [K17334]
- PDGFB (119002339): platelet-derived growth factor subunit B isoform X1 [K17386]
- E2F1 (118985966): transcription factor E2F1 [K17454]
- ATG14 (118992427): beclin 1-associated autophagy-related key regulator [K17889]
- RCAN1 (118983267): calcipressin-1 isoform X1 [K17901]
- FGF2 (118995576): LOW QUALITY PROTEIN: fibroblast growth factor 2 [K18497]
- PIK3CG (119000747): phosphatidylinositol 4,5-bisphosphate 3-kinase catalytic subunit gamma isoform isoform X1 [K21289; EC 2.7.1.153]
- PIK3R5 (118974659): phosphoinositide-3-kinase regulatory subunit 5/6 [K21290]
- PIK3R6 (118974689): phosphoinositide-3-kinase regulatory subunit 5/6 [K21290]
- CD200R1 (118995157): cell surface glycoprotein CD200 receptor [K21668]
